One subsystem of EMBL GEMs Niastella yeongjuensis DSM 17621, a genome-scale metabolic model of Niastella yeongjuensis DSM 17621: 4 reactions and 4 genes.
The model file names no subsystems; reactions are grouped by the subsystem or pathway that their identifiers have in BiGG, VMH, KEGG or MetaCyc, so a group may be only a fragment of its pathway.

reaction | equation | compartment | EC | gene rule | PMID
2-oxoglutarate synthase (rev) | 2-Oxoglutarate + CoA + H+ + Oxidized ferredoxin => CO2 + Succinyl-CoA + Reduced ferredoxin | cytosol | 1.2.7.3 | - | -
Pyruvate carboxylase | ATP + Bicarbonate + Pyruvate => ADP + H+ + Oxaloacetate + Phosphate | cytosol | 6.4.1.1 | WP_081200490.1 | -
Pyruvate dehydrogenase (dihydrolipoamide dehydrogenase) reversible | NAD+ + Dihydrolipoamide => H+ + NADH + Lipoamide | cytosol | 1.8.1.4 | WP_081203471.1 or WP_081203752.1 | -
Oxoglutarate dehydrogenase (lipoamide) | 2-Oxoglutarate + H+ + Lipoamide <=> CO2 + S Succinyldihydrolipoamide | cytosol | 1.2.4.2 | WP_081203699.1 | -

Genes: WP_081203699.1, WP_081200490.1, WP_081203471.1, WP_081203752.1

Subsystem: TCA cycle